photorespiration

Organism: Chromochloris zofingiensis
Source: CzofingiensisCyc enzyme list, placed on PMN pathways by enzyme name (computationally predicted pathway/genome database)

Identifier: PWY-181
Synonyms: C2 photorespiratory carbon oxidation cycle; PCO cycle
Pathway class: Photosynthesis
Linked pathways: glycolate -> glycolate and glyoxylate degradation II; hydrogen peroxide -> superoxide radicals degradation; 3-phospho-D-glycerate -> Calvin-Benson-Bassham cycle; D-ribulose-1,5-bisphosphate -> Calvin-Benson-Bassham cycle
Evidence in the reference record: computational

Summary (from the reference record of this pathway):
General Information: Rubisco (ribulose bisphosphate carboxylase/oxygenase) is a bifunctional enzyme that catalyzes both the carboxylation and oxygenation of D-ribulose-1,5-bisphosphate (RuBP). The carboxylation process is generally known as CO2 fixation (Calvin-Benson-Bassham cycle) whereas the oxygenation process is known as photorespiration (this pathway). Oxygenation of RuBP leads to the production of one molecule of 3-phospho-D-glycerate and one of 2-phosphoglycolate. The two substrates (O2 and CO2) are competitive with regard to rubisco, so that an increase in CO2 concentration inhibits oxygenation and vice versa. Another important factor influencing the rate of oxygenation is temperature. Photorespiration is enhanced by high temperature. The reasons for this are twofold: (i) as temperatures increase the solubility of CO2 diminishes more rapidly than that of O2 and (ii) the specificity factor (Ω) of Rubisco (which represents a measure of the relative specificity of CO2 with O2) decreases with increasing temperatures between 7°C and 35°C. Under conditions of low CO2 and high O2 concentrations, RuBP is oxidized to 3-phosphoglycerate and 2-phosphoglycolate. The latter cannot be used in the Calvin-Benson-Bassham cycle and, instead, is salvaged in the photorespiration pathway. This salvage pathway involves three types of organelles: chloroplasts, peroxisomes and mitochondria. The main features of this pathway include: (i) the conversion of two-carbon molecule, 2-phosphoglycolate, into glycine; (ii) the decarboxylation of two glycines, which generates serine, CO2 and NH3; and (iii) the conversion of the three-carbon serine into 3-phosphoglycerate, which re-enters the CO2 fixation Calvin-Benson-Bassham cycle. The first step of the pathway involves the dephosphorylation of 2-phosphoglycolate, which not only recycles Pi within the chloroplast but also prevents accumulation of 2-phosphoglycolate, a potent inhibitor of triose-P isomerase (EC 5.3.1.1). In its dephosphorylated form glycolate is exported to the cytoplasm where it is oxidized in the peroxisomes to glyoxylate. The hydrogen peroxide generated during this step is detoxified by catalases (see superoxide radicals degradation; [PMID 15012254]) in the peroxisome. Glyoxylate is then converted into glycine by two different enzymes: serine:glyoxylate aminotransferase (EC 2.6.1.45) and glutamate:glyoxylate aminotransferase (EC 2.6.1.4). The actual desired outcome is the conversion of glyoxylate into hydroxypyruvate, which is the other products of serine:glyoxylate aminotransferase (glyoxylate + L-serine ↔ hydroxypyruvate + glycine). Glycine is in fact converted into serine in the mitochondrion by glycine decarboxylase where it is extremely abundant. Glycine decarboxylase has four different subunit (P, H, T and L), which catalyze the transfer of a methylene group from glycine to tetrahydropteroyl mono-L-glutamate with the concomitant release of NH3 and CO2, and production of NADH. [Note: NH3, which is an extremely valuable resource, is efficiently refixed by glutamine synthetase (EC 6.3.1.2) in the chloroplast. Moreover, the release of CO2 during the formation of serine decreases the overall efficiency of photosynthesis.] The methylene group is then transferred to another glycine molecule to form serine by a serine hydroxylmetyltransferase (EC 2.1.2.1). Back in the peroxisome, serine is used to convert glyoxylate into hydroxypyruvate via serine:glyoxylate aminotransferase (EC 2.6.1.45) as mentioned above. The last of the peroxisome steps consists in the reduction of hydroxypyruvate into D-glycerate by an NADH-dependent hydroxypyruvate reductase. Glycerate is then redirected to the chloroplast where it is phosphorylated to 3-phospho-D-glycerate and reenters the Calvin cycle. The outcome of photorespiration is loss of CO2 and energy in photosynthetic cells. The biological function of photorespiration is not clear. One possibility is that photorespiration is necessary under conditions of high light intensity and low CO2 concentration (i.e. when stomata is closed under water stress) to dissipate excess ATP and reducing power from the photosynthesis light reactions, thus to prevent damage to the photosynthetic apparatus.

Reaction steps:
1. D-ribulose-1,5-bisphosphate + dioxygen => 2-phosphoglycolate + 3-phospho-D-glycerate + 2 H+ (EC 1.13.11; RXN-961)
   no enzyme is linked to this step in the database
2. H2O + 2-phosphoglycolate => glycolate + phosphate (EC 3.1.3.18; GPH-RXN)
   enzyme: phosphoglycolate phosphatase, encoded by Cz05g08130, Cz01g26180, Cz06g14040
3. glycolate + dioxygen => glyoxylate + hydrogen peroxide (EC 1.1.3.15; RXN-969)
   no enzyme is linked to this step in the database
4. glycine + hydroxypyruvate <=> glyoxylate + L-serine (EC 2.6.1.45; SERINE-GLYOXYLATE-AMINOTRANSFERASE-RXN)
   enzyme: serine-glyoxylate aminotransferase, encoded by Cz11g17130
5. H+ + hydroxypyruvate + NADH <=> D-glycerate + NAD+ (EC 1.1.1.29; GLYCERATE-DEHYDROGENASE-RXN)
   no enzyme is linked to this step in the database
6. D-glycerate + ATP => H+ + 3-phospho-D-glycerate + ADP (EC 2.7.1.31; GLY3KIN-RXN)
   enzyme: D-glycerate 3-kinase, encoded by Cz18g13070, Cz05g35210
7. glycine + a tetrahydrofolate + NAD+ => a 5,10-methylenetetrahydrofolate + ammonium + CO2 + NADH (EC 1.4.1.27; GCVMULTI-RXN)
   no enzyme is linked to this step in the database
   follows step 4
8. L-glutamate + glyoxylate <=> 2-oxoglutarate + glycine (EC 2.6.1.4; GLYCINE-AMINOTRANSFERASE-RXN)
   enzyme: glycine transaminase, encoded by Cz01g02070
   follows step 3
9. glycine + a 5,10-methylenetetrahydrofolate + H2O <=> L-serine + a tetrahydrofolate (EC 2.1.2.1; GLYOHMETRANS-RXN)
   enzyme: 5,10-methylenetetrahydrofolate:glycine hydroxymethyltransferase, encoded by Cz02g08070, Cz15g07240, Cz11g25200, Cz11g25190, Cz03g20190
   follows step 7

Genes (12): Cz05g08130, Cz01g26180, Cz06g14040, Cz11g17130, Cz18g13070, Cz05g35210, Cz01g02070, Cz02g08070, Cz15g07240, Cz11g25200, Cz11g25190, Cz03g20190
